# Mucin type O-glycan biosynthesis - Pangasianodon hypophthalmus (striped catfish)
KEGG pathway phyp00512
Organism: Pangasianodon hypophthalmus (striped catfish) (Eukaryotes > Animals > Fishes > Siluriformes)
Derived from the reference map by orthology, which does not show that the pathway is active here.
Class: Metabolism > Glycan biosynthesis and metabolism

## O-glycan biosynthesis, mucin type core (module M00056, partly present)
Step 1: [Protein]-L-serine + UDP-N-acetyl-D-galactosamine => Tn antigen. UDP-N-acetyl-D-galactosamine + [Protein]-L-serine <=> UDP + Tn antigen (R05907, EC 2.4.1.41). Catalysed by polypeptide N-acetylgalactosaminyltransferase: galnt13 (113526038), galnt5 (113526305), galnt3 (113526309), galnt14 (113528816), galnt6 (113530876), galnt1 (113532689), galnt17 (113532892), galnt4 (113536020), galnt12 (113536192), galnt18b (113536735), galntl6 (113538297), galnt16 (113539016), galnt2 (113541211), galnt7 (113541283), galnt11 (113545406), galnt18a (113546614), galnt8 (113546644).
Step 2: Tn antigen => Thomsen-Friedenreich antigen. UDP-D-galactose + Tn antigen <=> UDP + Thomsen-Friedenreich antigen (R05908, EC 2.4.1.122). Catalysed by glycoprotein-N-acetylgalactosamine 3-beta-galactosyltransferase: c1galt1la (113530505), c1galt1lb (113545818); C1GALT1-specific chaperone 1: c1galt1c1 (113528710).
Step 3: Thomsen-Friedenreich antigen => (Gal)1 (GalNAc)1 (GlcNAc)1 (Ser/Thr)1. UDP-N-acetyl-D-glucosamine + Thomsen-Friedenreich antigen <=> UDP + G00025 (R05912, EC 2.4.1.102). Catalysed by beta-1,3-galactosyl-O-glycosyl-glycoprotein beta-1,6-N-acetylglucosaminyltransferase: 113533424; N-acetylglucosaminyltransferase 3, mucin type: gcnt3 (113529798); beta-1,6-N-acetylglucosaminyltransferase 4: gcnt4b.2 (113535385), gcnt4a (113536937).
Step 4: From the product of step 1: Tn antigen => (GalNAc)1 (GlcNAc)1 (Ser/Thr)1. Reaction R05909. No gene is listed for this step.
Step 5: (GalNAc)1 (GlcNAc)1 (Ser/Thr)1 => (GalNAc)1 (GlcNAc)2 (Ser/Thr)1. UDP-N-acetyl-D-glucosamine + G00028 <=> UDP + G00029 (R05915, EC 2.4.1.148). Catalysed by N-acetylglucosaminyltransferase 3, mucin type: gcnt3.
Step 6: From the product of step 1: Tn antigen => (GalNAc)1 (GlcNAc)1 (Ser/Thr)1. UDP-N-acetyl-D-glucosamine + Tn antigen <=> UDP + G00031 (R05910, EC 2.4.1.102). Catalysed by beta-1,3-galactosyl-O-glycosyl-glycoprotein beta-1,6-N-acetylglucosaminyltransferase: 113533424.

## Further reactions
- Tn antigen => Sialyl-Tn antigen. CMP-N-acetylneuraminate + Tn antigen <=> CMP + Sialyl-Tn antigen (R05911, EC 2.4.3.3). Catalysed by alpha-N-acetylgalactosaminide alpha-2,6-sialyltransferase (sialyltransferase 7A): st6galnac1 (113527221).
- Thomsen-Friedenreich antigen => Sialyl T antigen. CMP-N-acetylneuraminate + Thomsen-Friedenreich antigen <=> CMP + Sialyl T antigen (R05913, EC 2.4.3.4). Catalysed by beta-galactoside alpha-2,3-sialyltransferase (sialyltransferase 4A): 113523855; beta-galactoside alpha-2,3-sialyltransferase (sialyltransferase 4B): st3gal2 (113534394).
- Sialyl T antigen => (Gal)1 (GalNAc)1 (Neu5Ac)2 (Ser/Thr)1. CMP-N-acetylneuraminate + Sialyl T antigen <=> CMP + G00027 (R05914, EC 2.4.3.3, 2.4.3.7). Catalysed by N-acetylgalactosaminide alpha-2,6-sialyltransferase (sialyltransferase 7C): st6galnac5a (113540196); N-acetylgalactosaminide alpha-2,6-sialyltransferase (sialyltransferase 7D): st6galnac4 (113535400); alpha-N-acetylgalactosaminide alpha-2,6-sialyltransferase (sialyltransferase 7A): st6galnac1; alpha-N-acetylgalactosaminide alpha-2,6-sialyltransferase (sialyltransferase 7B): st6galnac (113527194), 113527195.
- Thomsen-Friedenreich antigen => (Gal)1 (GalNAc)1 (Neu5Ac)1 (Ser/Thr)1. CMP-N-acetylneuraminate + Thomsen-Friedenreich antigen <=> CMP + G10794 (R12704, EC 2.4.3.3). Catalysed by alpha-N-acetylgalactosaminide alpha-2,6-sialyltransferase (sialyltransferase 7A): st6galnac1; alpha-N-acetylgalactosaminide alpha-2,6-sialyltransferase (sialyltransferase 7B): st6galnac, 113527195.
- Thomsen-Friedenreich antigen => (Gal)1 (GalNAc)1 (GlcNAc)1 (Ser/Thr)1. UDP-N-acetyl-D-glucosamine + Thomsen-Friedenreich antigen <=> UDP + G13153 (R12705). Catalysed by beta-1,3-N-acetylglucosaminyltransferase 3: b3gnt3 (113525137).
- (GalNAc)1 (GlcNAc)1 (Ser/Thr)1 => (Gal)1 (GalNAc)1 (GlcNAc)1 (Ser/Thr)1. UDP-D-galactose + G00031 <=> UDP + G00032 (R07628, EC 2.4.1.-). Catalysed by beta-1,4-galactosyltransferase 5: b4galt5 (113545592).
